4-aminobutanoate degradation in Aegithalos caudatus

Class: Amino-acid degradation. Proteins placed by automatic annotation (unreviewed entries).

Member: succinate-semialdehyde dehydrogenase (NAD(+)) (EC 1.2.1.24); succinate-semialdehyde dehydrogenase [NAD(P)(+)] (EC 1.2.1.16). Genes: Aldh5a1 (AEGCAU_R05510, A0A850YHB0)
  succinate semialdehyde + NAD(+) + H2O = succinate + NADH + 2 H(+) [RHEA:13217]
